Organism: Tannerella forsythia
Category: Metabolite Pathway / Metabolic
Propagated by homology from SMP0001910

Genes in the diagram:
EII40_01115

Compounds and other labels in the diagram:
Curcumin; Dihydrocurcumin; Hydrogen Ion; NADP; NADPH; Tetrahydrocurcumin

Summary:
Curcumin is metabolized by being reduced through a NADPH dependent curcumin reductase resulting in a dihydrocurcumin. This compound is then reduced again through a NADPH-dependent dihydrocurcumin reductase resulting in a tetrahydrocurcumin. It is not know yet how this compound enters E.coli

Pathway: Curcumin Degradation (SMP0464444)